A KEGG organism pathway
Organism: Mus caroli (Ryukyu mouse) (Eukaryotes > Animals > Mammals > Rodents)
Projected from a reference pathway through KEGG orthologs, so not all of it need apply to this organism.

Interactions and regulation (reference wiring, genes placed by orthology):
Hhex acts indirectly on Pdx1.
Pdx1 induces expression of Nr5a2.
Mnx1 acts indirectly on Pdx1.
Onecut1 induces expression of Pdx1.
Onecut1 induces expression of Hnf1b and Neurog3.
Neurog3 induces expression of Nkx2-2, Pax6, Pax4 and Neurod1.
Nkx2-2 acts indirectly on Nkx6-1.
Hes1 inhibits Neurog3.
Foxa2 induces expression of Pdx1.
Pdx1 induces expression of Nkx6-1 and Hnf4a.
Hnf4a induces expression of Pklr and Slc2a2.
Mafa induces expression of Pdx1 and Ins/110286053 [INS].
Pax6 induces expression of Pdx1, Iapp, Gck and Ins/110286053 [INS].
Hnf1a induces expression of Hnf4a, Hnf4g and Foxa3.
Nkx2-2 induces expression of Ins/110286053 [INS], Gck and Iapp.
Neurod1 induces expression of Ins/110286053 [INS], Gck and Iapp.

Genes:
110286053: insulin [K04526]
Ins (110299132): insulin [K04526]
Hes1 (110311640): transcription factor HES-1 [K06054]
Hnf4a (110308349): hepatocyte nuclear factor 4-alpha isoform X1 [K07292]
Slc2a2 (110291094): solute carrier family 2, facilitated glucose transporter member 2 isoform X1 [K07593]
Pdx1 (110295322): pancreas/duodenum homeobox protein 1 [K07594]
Mafa (110311017): transcription factor MafA [K07595]
Hhex (110285560): hematopoietically-expressed homeobox protein HHEX [K08024]
Mnx1 (110295448): motor neuron and pancreas homeobox protein 1 [K08025]
Onecut1 (110301435): hepatocyte nuclear factor 6 isoform X1 [K08026]
Nr5a2 (110289561): nuclear receptor subfamily 5 group A member 2 isoform X1 [K08027]
Neurog3 (110304058): neurogenin-3 [K08028]
Nkx2-2 (110289600): homeobox protein Nkx-2.2 isoform X1 [K08029]
Nkx6-1 (110295088): homeobox protein Nkx-6.1 isoform X1 [K08030]
Pax6 (110310347): paired box protein Pax-6 isoform X2 [K08031]
Pax4 (110296567): paired box protein Pax-4 isoform X1 [K08032]
Neurod1 (110311752): neurogenic differentiation factor 1 [K08033]
Hnf1b (110304902): hepatocyte nuclear factor 1-beta isoform X1 [K08034]
Foxa2 (110284192): hepatocyte nuclear factor 3-beta isoform X1 [K08035]
Hnf1a (110293821): hepatocyte nuclear factor 1-alpha isoform X1 [K08036]
Hnf4g (110290943): hepatocyte nuclear factor 4-gamma isoform X3 [K08037]
Foxa3 (110298293): hepatocyte nuclear factor 3-gamma [K08038]
Iapp (110296301): islet amyloid polypeptide [K08039]
Bhlha15 (110295464): class A basic helix-loop-helix protein 15 [K08040]
Pklr (110290727): pyruvate kinase PKLR isoform X1 [K12406; EC 2.7.1.40]
Gck (110305090): glucokinase isoform X1 [K12407; EC 2.7.1.2]
Rfx6 (110303652): DNA-binding protein RFX6 isoform X1 [K19521]

This pathway is Maturity onset diabetes of the young - Mus caroli (Ryukyu mouse).
KEGG pathway mcal04950
Class: Human Diseases > Endocrine and metabolic disease

About 2-5% of type II diabetic patients suffer from a monogenic disease with autosomal dominant inheritance. This monogenic form of type II diabetes is called maturity onset diabetes of the young (MODY). We now know that MODY is caused by heterozygous mutations in at least five genes encoding transcription factors: HNF4alpha (MODY1), HNF1alpha (MODY3), PDX1 (MODY4), HNF1beta (MODY5) and NEUROD1 (MODY6). MODY2, which is so far the only subtype not related to a transcription factor, is caused by mutations in the glucokinase gene. Mutations of MODY transcription factor genes lead to abnormal expression of genes involved in pancreatic islet development and metabolism.
